Lipid metabolism > glycerolipid biosynthesis > phosphatidate > endoplasmic reticulum phosphatidate biosynthesis > NAD-dependent glycerol-3-phosphate dehydrogenase
Selaginella moellendorffii, MapMan bin assignment (PLAZA 5.0)

Identifier: 5.2.1.2.1
Parent bin: Lipid metabolism > glycerolipid biosynthesis > phosphatidate > endoplasmic reticulum phosphatidate biosynthesis

Genes assigned to this bin (1):
- SMO144G0071
